# Cellular respiration > oxidative phosphorylation > cytochrome c reductase complex > component QCR7

Organism: Magnolia biondii
Source: MapMan bin assignment (PLAZA 5.0)

Genes assigned to this bin (2):
- MBI01_g13086_MAGBIO
- MBI04_g38347_MAGBIO

Identifier: 2.4.3.6
Parent bin: Cellular respiration > oxidative phosphorylation > cytochrome c reductase complex
